MapMan bin: Chromatin organisation > post-translational histone modification > histone phosphorylation > protein kinase (AURORA)
Species: Selaginella moellendorffii
Database: MapMan bin assignment (PLAZA 5.0)
Identifier: 12.3.5.1
Parent bin: Chromatin organisation > post-translational histone modification > histone phosphorylation

Genes assigned to this bin (1):
- SMO196G0030
